Organism: Mycolicibacterium rhodesiae. Proteins placed by automatic annotation (unreviewed entries).

Sub-pathway: succinyl-CoA from 2-oxoglutarate (dehydrogenase route)
Step 1 of 1: dihydrolipoyllysine-residue succinyltransferase (EC 2.3.1.61); oxoglutarate dehydrogenase (succinyl-transferring) (EC 1.2.4.2); 2-oxoglutarate decarboxylase (EC 4.1.1.71); 2-hydroxy-3-oxoadipate synthase (EC 2.2.1.5). Genes: kgd (BST42_21215, A0A1X0IQE3)
  N(6)-[(R)-dihydrolipoyl]-L-lysyl-[protein] + succinyl-CoA = N(6)-[(R)-S(8)-succinyldihydrolipoyl]-L-lysyl-[protein] + CoA [RHEA:15213]
  N(6)-[(R)-lipoyl]-L-lysyl-[protein] + 2-oxoglutarate + H(+) = N(6)-[(R)-S(8)-succinyldihydrolipoyl]-L-lysyl-[protein] + CO2 [RHEA:12188]
  2-oxoglutarate + H(+) = succinate semialdehyde + CO2 [RHEA:10524]
  glyoxylate + 2-oxoglutarate + H(+) = 2-hydroxy-3-oxoadipate + CO2 [RHEA:14341]

Sub-pathway: succinate from succinyl-CoA (ligase route)
Step 1 of 1: succinate--CoA ligase (ADP-forming) (EC 6.2.1.5); succinate--CoA ligase (GDP-forming) (EC 6.2.1.4). Genes: sucD (BST42_09910, A0A1X0IWV8), sucC (BST42_09915, A0A1X0IX53)
  succinate + ATP + CoA = succinyl-CoA + ADP + phosphate [RHEA:17661]
  GTP + succinate + CoA = succinyl-CoA + GDP + phosphate [RHEA:22120]

Sub-pathway: fumarate from succinate (eukaryal route)
Step 1 of 1: succinate dehydrogenase (EC 1.3.5.1). Genes: BST42_22690 (A0A1X0IPD1)
  a quinone + succinate = fumarate + a quinol [RHEA:40523]

Sub-pathway: (S)-malate from fumarate
Step 1 of 1: fumarate hydratase (EC 4.2.1.2). Genes: aspA (BST42_18460, A0A1X0IS51)
  (S)-malate = fumarate + H2O [RHEA:12460]

Sub-pathway: oxaloacetate from (S)-malate (quinone route)
Step 1 of 1: malate dehydrogenase (quinone) (EC 1.1.5.4). Genes: mqo (BST42_02015, A0A1X0J5F0)
  (S)-malate + a quinone = a quinol + oxaloacetate [RHEA:46012]

Sub-pathway: isocitrate from oxaloacetate
Step 1 of 2: citrate synthase (unknown stereospecificity) (EC 2.3.3.16); citrate (Si)-synthase (EC 2.3.3.1). Genes: BST42_10410 (A0A1X0IY98)
  oxaloacetate + acetyl-CoA + H2O = citrate + CoA + H(+) [RHEA:16845]
Step 2 of 2: aconitate hydratase (EC 4.2.1.3); 2-methylisocitrate dehydratase (EC 4.2.1.99). Genes: BST42_16380 (A0A1X0ITW1)
  citrate = D-threo-isocitrate [RHEA:10336]
  (2S,3R)-3-hydroxybutane-1,2,3-tricarboxylate = 2-methyl-cis-aconitate + H2O [RHEA:17941]

Not placed at a step:
Other members. Genes: BST42_10435 (A0A1X0IXH4)

Pathway: tricarboxylic acid cycle (carbohydrate metabolism) in Mycolicibacterium rhodesiae.
